Organism: Photorhabdus hindustanensis. Proteins placed by automatic annotation (unreviewed entries).

Sub-pathway: S-adenosyl-L-methionine from L-methionine
Step 1 of 1: methionine adenosyltransferase (EC 2.5.1.6). Genes: metK (C6H66_18095, A0A0A0CSR9)
  L-methionine + ATP + H2O = S-adenosyl-L-methionine + phosphate + diphosphate [RHEA:21080]

Pathway: S-adenosyl-L-methionine biosynthesis (amino-acid biosynthesis) in Photorhabdus hindustanensis.
